One subsystem of KBase model GCF_000350305.1, a genome-scale metabolic model of Thermoplasmatales archaeon BRNA1: 6 reactions and 6 genes.
The model file names no subsystems; reactions are grouped by the subsystem or pathway that their identifiers have in BiGG, VMH, KEGG or MetaCyc, so a group may be only a fragment of its pathway.

reaction | equation | compartment | EC | gene rule | PMID
Cadmium-translocating P-type ATPase | H2O [cytosol] + ATP [cytosol] + Cd2+ [cytosol] => ADP [cytosol] + Phosphate [cytosol] + H+ [cytosol] + Cd2+ [extracellular space] | several | 3.6.3.3, 3.6.3.46, 3.A.3.-.- | TALC_RS06605 and TALC_RS01490 and TALC_RS03495 | -
iron (II) transport via ABC system | H2O [cytosol] + ATP [cytosol] + Fe2+ [extracellular space] => ADP [cytosol] + Phosphate [cytosol] + H+ [cytosol] + Fe2+ [cytosol] | several | - | TALC_RS01355 and TALC_RS02585 | -
sulfate-transporting ATPase | H2O [cytosol] + ATP [cytosol] + Sulfate [extracellular space] => ADP [cytosol] + Phosphate [cytosol] + Sulfate [cytosol] + H+ [cytosol] | several | 3.6.3.25 | TALC_RS01135 | -
ATP phosphohydrolase (ferric-ion-transporting) | H2O [cytosol] + ATP [cytosol] + fe3 [extracellular space] => ADP [cytosol] + Phosphate [cytosol] + H+ [cytosol] + fe3 [cytosol] | several | 3.6.3.30, 7.2.2.e | - | -
Mercury (Hg+2) ABC transporter | H2O [cytosol] + ATP [cytosol] + Hg2+ [cytosol] => ADP [cytosol] + Phosphate [cytosol] + H+ [cytosol] + Hg2+ [extracellular space] | several | - | TALC_RS06605 and TALC_RS01490 and TALC_RS03495 | -
thiosulfate transport via ABC system | H2O [cytosol] + ATP [cytosol] + H2S2O3 [extracellular space] => ADP [cytosol] + Phosphate [cytosol] + H+ [cytosol] + H2S2O3 [cytosol] | several | 3.6.3.25, 7.3.2.d | TALC_RS01135 | -

Genes: TALC_RS06605, TALC_RS01490, TALC_RS03495, TALC_RS01355, TALC_RS02585, TALC_RS01135

Subsystem: Inorganic Ion Transport and Metabolism